Organism: Chondromyces crocatus Cm c5, genome GCF_001189295.1 (Myxococcota); 7 of 8 orthologous groups of one pathway present.

- PlsB, Glycerol-3-phosphate O-acyltransferase (COG2937; EC 2.3.1.15): CMC5_RS03505 (WP_050429085.1, 580 aa), CMC5_RS05585 (WP_050429440.1, 905 aa), CMC5_RS10340 (WP_050430241.1, 475 aa)
  sn-glycerol 3-phosphate + an acyl-CoA = a 1-acyl-sn-glycero-3-phosphate + CoA
- PlsC, 1-acyl-sn-glycerol-3-phosphate acyltransferase (COG0204; EC 2.3.1.51): CMC5_RS00320 (WP_050428540.1, 260 aa), CMC5_RS01325 (WP_050428717.1, 1616 aa), CMC5_RS07130 (WP_050429700.1, 285 aa), CMC5_RS20520 (WP_050432004.1, 244 aa), CMC5_RS21500 (WP_245677677.1, 229 aa), CMC5_RS24980 (WP_050432778.1, 313 aa), CMC5_RS25610 (WP_050432876.1, 310 aa), CMC5_RS25735 (WP_050432895.1, 447 aa), CMC5_RS26165 (WP_050432969.1, 286 aa), CMC5_RS33730 (WP_050436288.1, 279 aa), CMC5_RS37825 (WP_050434950.1, 210 aa), CMC5_RS39680 (WP_050435280.1, 265 aa), CMC5_RS45300 (WP_050434269.1, 293 aa)
  a 1-acyl-sn-glycero-3-phosphate + an acyl-CoA = a 1,2-diacyl-sn-glycero-3-phosphate + CoA
- CdsA, CDP-diglyceride synthetase (COG0575; EC 2.7.7.41): CMC5_RS12390 (WP_063796264.1, 273 aa)
  a 1,2-diacyl-sn-glycero-3-phosphate + CTP + H(+) = a CDP-1,2-diacyl-sn-glycerol + diphosphate
- Cls, Phosphatidylserine/phosphatidylglycerophosphate/cardiolipin synthase (COG1502; EC 2.7.8.8): CMC5_RS15470 (WP_063796283.1, 240 aa), CMC5_RS30620 (WP_050433714.1, 408 aa), CMC5_RS33740 (WP_050434249.1, 385 aa), CMC5_RS38590 (WP_050436380.1, 345 aa), CMC5_RS47230 (WP_050429321.1, 369 aa)
  a CDP-1,2-diacyl-sn-glycerol + L-serine = a 1,2-diacyl-sn-glycero-3-phospho-L-serine + CMP + H(+)
- Psd, Phosphatidylserine decarboxylase (COG0688; EC 4.1.1.65): CMC5_RS40505 (WP_245678160.1, 251 aa)
  a 1,2-diacyl-sn-glycero-3-phospho-L-serine + H(+) = a 1,2-diacyl-sn-glycero-3-phosphoethanolamine + CO2
- PgsA, Phosphatidylglycerophosphate synthase (COG0558; EC 2.7.8.5): CMC5_RS00100 (WP_050428503.1, 313 aa), CMC5_RS10650 (WP_050430297.1, 185 aa), CMC5_RS18550 (WP_063796306.1, 226 aa), CMC5_RS37135 (WP_050434834.1, 428 aa), CMC5_RS41410 (WP_050435587.1, 425 aa), CMC5_RS45920 (WP_050431420.1, 299 aa), CMC5_RS48615 (WP_050432337.1, 385 aa)
  a CDP-1,2-diacyl-sn-glycerol + sn-glycerol 3-phosphate = a 1,2-diacyl-sn-glycero-3-phospho-(1'-sn-glycero-3'-phosphate) + CMP + H(+)
- PgpB, Membrane-associated phospholipid phosphatase (COG0671; EC 3.1.3.27): CMC5_RS33465 (WP_050434203.1, 337 aa), CMC5_RS45655 (WP_050429362.1, 247 aa)
  a 1,2-diacyl-sn-glycero-3-phospho-(1'-sn-glycero-3'-phosphate) + H2O = a 1,2-diacyl-sn-glycero-3-phospho-(1'-sn-glycerol) + phosphate
Not found in this genome: PgpA (COG1267)

Pathway or system: Phospholipid biosynthesis.
